Protein translocation > chloroplast > thylakoid membrane Sec1 translocation system > component SecE1
Durio zibethinus, MapMan bin assignment (PLAZA 5.0)

Identifier: 23.1.5.3
Parent bin: Protein translocation > chloroplast > thylakoid membrane Sec1 translocation system

Genes assigned to this bin (2):
- Duzib151G0901
- Duzib212G0056
